L-valine biosynthesis in Arthrobacter globiformis NBRC 12137

Class: Amino-acid biosynthesis. Proteins placed by automatic annotation (unreviewed entries).

Sub-pathway: L-valine from pyruvate
Step 1 of 4: acetolactate synthase (EC 2.2.1.6). Genes: ilvN (ARGLB_050_00160, H0QLW6), ilvB (ARGLB_050_00170, H0QLW7)
  2 pyruvate + H(+) = (2S)-2-acetolactate + CO2 [RHEA:25249]
Step 2 of 4: ketol-acid reductoisomerase (NADP(+)) (EC 1.1.1.86); ketol-acid reductoisomerase [NAD(P)(+)] (EC 1.1.1.383). Genes: ilvC (ARGLB_050_00150, H0QLW5)
  (2R)-2,3-dihydroxy-3-methylbutanoate + NADP(+) = (2S)-2-acetolactate + NADPH + H(+) [RHEA:22068]
  (2R,3R)-2,3-dihydroxy-3-methylpentanoate + NADP(+) = (S)-2-ethyl-2-hydroxy-3-oxobutanoate + NADPH + H(+) [RHEA:13493]
Step 3 of 4: dihydroxy-acid dehydratase (EC 4.2.1.9). Genes: ilvD (ARGLB_050_00180, H0QLW8)
  (2R)-2,3-dihydroxy-3-methylbutanoate = 3-methyl-2-oxobutanoate + H2O [RHEA:24809]
  (2R,3R)-2,3-dihydroxy-3-methylpentanoate = (S)-3-methyl-2-oxopentanoate + H2O [RHEA:27694]
Step 4 of 4: branched-chain-amino-acid transaminase (EC 2.6.1.42). Genes: ilvE (ARGLB_050_00090, H0QLV9)
  L-valine + 2-oxoglutarate = 3-methyl-2-oxobutanoate + L-glutamate [RHEA:24813]
  L-isoleucine + 2-oxoglutarate = (S)-3-methyl-2-oxopentanoate + L-glutamate [RHEA:24801]
  L-leucine + 2-oxoglutarate = 4-methyl-2-oxopentanoate + L-glutamate [RHEA:18321]
